Pathway: O-Antigen repeat unit biosynthesis - Halomicronema hongdechloris
KEGG pathway hhg00542
Organism: Halomicronema hongdechloris (Prokaryotes > Bacteria > Cyanobacteriota > Halomicronema)
The steps and any description are KEGG's general ones. This genome's genes are matched to them by orthology.
Only part of this genome's gene assignments is listed here.
Class: Metabolism > Glycan biosynthesis and metabolism

[Genes]
* tagO_2 (XM38_038850): UDP-GlcNAc:undecaprenyl-phosphate/decaprenyl-phosphate GlcNAc-1-phosphate transferase [K02851; EC 2.7.8.33, 2.7.8.35]
